A KEGG organism pathway
Organism: Schlesneria sp. DSM 10557 (Prokaryotes > Bacteria > Planctomycetota > Schlesneria)
The steps and any description are KEGG's general ones. This genome's genes are matched to them by orthology.
Only part of this genome's gene assignments is listed here.

Reactions
- UDP-N-acetyl-alpha-D-glucosamine => UDP-N-acetyl-3-(1-carboxyvinyl)-D-glucosamine. Phosphoenolpyruvate + UDP-N-acetyl-alpha-D-glucosamine <=> UDP-N-acetyl-3-(1-carboxyvinyl)-D-glucosamine + Orthophosphate (R00660, EC 2.5.1.7). Catalysed by UDP-N-acetylglucosamine 1-carboxyvinyltransferase: murA (QJS52_20705).
- UDP-N-acetyl-3-(1-carboxyvinyl)-D-glucosamine => UDP-N-acetylmuramate. UDP-N-acetylmuramate + NAD+ <=> UDP-N-acetyl-3-(1-carboxyvinyl)-D-glucosamine + NADH + H+ (R03191, EC 1.3.1.98). Catalysed by UDP-N-acetylmuramate dehydrogenase: murB (QJS52_12050).
- UDP-N-acetylmuramate => UDP-N-acetylmuramoyl-L-alanine. ATP + UDP-N-acetylmuramate + L-Alanine <=> ADP + Orthophosphate + UDP-N-acetylmuramoyl-L-alanine (R03193, EC 6.3.2.8). Catalysed by UDP-N-acetylmuramate--alanine ligase: murC (QJS52_12045).
- UDP-N-acetylmuramoyl-L-alanine => UDP-N-acetylmuramoyl-L-alanyl-D-glutamate. ATP + UDP-N-acetylmuramoyl-L-alanine + D-Glutamate <=> ADP + Orthophosphate + UDP-N-acetylmuramoyl-L-alanyl-D-glutamate (R02783, EC 6.3.2.9). Catalysed by UDP-N-acetylmuramoylalanine--D-glutamate ligase: murD (QJS52_12205).
- UDP-N-acetylmuramoyl-L-alanyl-gamma-D-glutamyl-L-lysine + D-Alanyl-D-alanine => UDPMurNAc(oyl-L-Ala-D-gamma-Glu-L-Lys-D-Ala-D-Ala). ATP + UDP-N-acetylmuramoyl-L-alanyl-gamma-D-glutamyl-L-lysine + D-Alanyl-D-alanine <=> ADP + Orthophosphate + UDPMurNAc(oyl-L-Ala-D-gamma-Glu-L-Lys-D-Ala-D-Ala) (R04573, EC 6.3.2.10). Catalysed by UDP-N-acetylmuramoyl-tripeptide--D-alanyl-D-alanine ligase: murF (QJS52_08080).
- UDPMurNAc(oyl-L-Ala-D-gamma-Glu-L-Lys-D-Ala-D-Ala) + di-trans,poly-cis-Undecaprenyl phosphate => MurAc(oyl-L-Ala-D-gamma-Glu-L-Lys-D-Ala-D-Ala)-diphospho-undecaprenol. UDPMurNAc(oyl-L-Ala-D-gamma-Glu-L-Lys-D-Ala-D-Ala) + di-trans,poly-cis-Undecaprenyl phosphate <=> UMP + MurAc(oyl-L-Ala-D-gamma-Glu-L-Lys-D-Ala-D-Ala)-diphospho-undecaprenol (R05629, EC 2.7.8.13). Catalysed by phospho-N-acetylmuramoyl-pentapeptide-transferase: mraY (QJS52_02350).
- MurAc(oyl-L-Ala-D-gamma-Glu-L-Lys-D-Ala-D-Ala)-diphospho-undecaprenol => Undecaprenyl-diphospho-N-acetylmuramoyl-(N-acetylglucosamine)-L-alanyl-gamma-D-glutamyl-L-lysyl-D-alanyl-D-alanine. MurAc(oyl-L-Ala-D-gamma-Glu-L-Lys-D-Ala-D-Ala)-diphospho-undecaprenol + UDP-N-acetyl-alpha-D-glucosamine <=> Undecaprenyl-diphospho-N-acetylmuramoyl-(N-acetylglucosamine)-L-alanyl-gamma-D-glutamyl-L-lysyl-D-alanyl-D-alanine + UDP (R05662, EC 2.4.1.227). Catalysed by UDP-N-acetylglucosamine--N-acetylmuramyl-(pentapeptide) pyrophosphoryl-undecaprenol N-acetylglucosamine transferase: murG (QJS52_18885).
- UDP-N-acetylmuramoyl-L-alanyl-D-glutamate => UDP-N-acetylmuramoyl-L-alanyl-gamma-D-glutamyl-meso-2,6-diaminopimelate. ATP + UDP-N-acetylmuramoyl-L-alanyl-D-glutamate + meso-2,6-Diaminoheptanedioate <=> ADP + Orthophosphate + UDP-N-acetylmuramoyl-L-alanyl-gamma-D-glutamyl-meso-2,6-diaminopimelate (R02788, EC 6.3.2.13). Catalysed by UDP-N-acetylmuramoyl-L-alanyl-D-glutamate--2,6-diaminopimelate ligase: QJS52_08075.
- UDP-N-acetylmuramoyl-L-alanyl-gamma-D-glutamyl-meso-2,6-diaminopimelate + D-Alanyl-D-alanine => UDP-N-acetylmuramoyl-L-alanyl-D-glutamyl-6-carboxy-L-lysyl-D-alanyl-D-alanine. ATP + UDP-N-acetylmuramoyl-L-alanyl-gamma-D-glutamyl-meso-2,6-diaminopimelate + D-Alanyl-D-alanine <=> ADP + Orthophosphate + UDP-N-acetylmuramoyl-L-alanyl-D-glutamyl-6-carboxy-L-lysyl-D-alanyl-D-alanine (R04617, EC 6.3.2.10). Catalysed by UDP-N-acetylmuramoyl-tripeptide--D-alanyl-D-alanine ligase: murF.
- UDP-N-acetylmuramoyl-L-alanyl-D-glutamyl-6-carboxy-L-lysyl-D-alanyl-D-alanine + di-trans,poly-cis-Undecaprenyl phosphate => Undecaprenyl-diphospho-N-acetylmuramoyl-L-alanyl-D-glutamyl-meso-2,6-diaminopimeloyl-D-alanyl-D-alanine. UDP-N-acetylmuramoyl-L-alanyl-D-glutamyl-6-carboxy-L-lysyl-D-alanyl-D-alanine + di-trans,poly-cis-Undecaprenyl phosphate <=> UMP + Undecaprenyl-diphospho-N-acetylmuramoyl-L-alanyl-D-glutamyl-meso-2,6-diaminopimeloyl-D-alanyl-D-alanine (R05630, EC 2.7.8.13). Catalysed by phospho-N-acetylmuramoyl-pentapeptide-transferase: mraY.
- Undecaprenyl-diphospho-N-acetylmuramoyl-L-alanyl-D-glutamyl-meso-2,6-diaminopimeloyl-D-alanyl-D-alanine => Undecaprenyl-diphospho-N-acetylmuramoyl-(N-acetylglucosamine)-L-alanyl-D-glutamyl-meso-2,6-diaminopimeloyl-D-alanyl-D-alanine. Undecaprenyl-diphospho-N-acetylmuramoyl-L-alanyl-D-glutamyl-meso-2,6-diaminopimeloyl-D-alanyl-D-alanine + UDP-N-acetyl-alpha-D-glucosamine <=> Undecaprenyl-diphospho-N-acetylmuramoyl-(N-acetylglucosamine)-L-alanyl-D-glutamyl-meso-2,6-diaminopimeloyl-D-alanyl-D-alanine + UDP (R05032, EC 2.4.1.227). Catalysed by UDP-N-acetylglucosamine--N-acetylmuramyl-(pentapeptide) pyrophosphoryl-undecaprenol N-acetylglucosamine transferase: murG.
- UDP-N-acetyl-3-(1-carboxyvinyl)-D-glucosamine => UDP-N-acetylmuramate. UDP-N-acetylmuramate + NADP+ <=> UDP-N-acetyl-3-(1-carboxyvinyl)-D-glucosamine + NADPH + H+ (R03192, EC 1.3.1.98). Catalysed by UDP-N-acetylmuramate dehydrogenase: murB.

Name of this pathway: Peptidoglycan biosynthesis - Schlesneria sp. DSM 10557
KEGG pathway schl00550
Class: Metabolism > Glycan biosynthesis and metabolism
